# A0A8I5ZZV4
Organism: Rattus norvegicus (translated from human by orthology)
Evidence: text mining, prediction, high-throughput screens or automatic expansion of pathway diagrams; not curated as such by hand
Identifier: A0A8I5ZZV4

Text-mined or predicted regulation:
1. Tp53 (Cellular tumor antigen p53) acts on A0A8I5ZZV4 [Sparser; PMID 27047747]
2. Transcription factors without a cited paper, each regulates transcription of A0A8I5ZZV4: A0A8I5ZMQ8, E2f4, Egr1, Epas1, Esr1, Ets1, Fos, Foxa1, Gata2, Gata3, Tfap2c, Tp53 [PAZAR, DoRothEA confidence D]